Pathway: Penicillin and cephalosporin biosynthesis - Bordetella bronchiseptica S798
KEGG pathway bbx00311
Organism: Bordetella bronchiseptica S798 (Prokaryotes > Bacteria > Betaproteobacteria > Bordetella)
Derived from the reference map by orthology, which does not show that the pathway is active here.
Class: Metabolism > Biosynthesis of other secondary metabolites

## Reactions
Penicillin => Penicilloic acid. Penicillin + H2O <=> Penicilloic acid (R06363, EC 3.5.2.6). Catalysed by beta-lactamase class A: BBS798_1949.
